A KEGG organism pathway
Organism: Paenibacillus psychroresistens (Prokaryotes > Bacteria > Bacilli > Paenibacillus)
Derived from the reference map by orthology, which does not show that the pathway is active here.

## Reaction sequence 1
(1) D-Glucose 1-phosphate => dTDP-glucose. dTTP + D-Glucose 1-phosphate <=> Diphosphate + dTDP-glucose (R02328, EC 2.7.7.24). Catalysed by glucose-1-phosphate thymidylyltransferase: EHS13_28120.
(2) dTDP-glucose => dTDP-4-oxo-6-deoxy-D-glucose. dTDP-glucose <=> dTDP-4-oxo-6-deoxy-D-glucose + H2O (R06513, EC 4.2.1.46). Catalysed by dTDP-glucose 4,6-dehydratase: rfbB (EHS13_28100).
(3) dTDP-4-oxo-6-deoxy-D-glucose <=> dTDP-4-dehydro-beta-L-rhamnose (R06514, EC 5.1.3.13). Catalysed by dTDP-4-dehydrorhamnose 3,5-epimerase: rfbC (EHS13_08795), rfbC (EHS13_28115).
(4) dTDP-4-dehydro-beta-L-rhamnose => dTDP-L-rhamnose. dTDP-L-rhamnose + NADP+ <=> dTDP-4-dehydro-beta-L-rhamnose + NADPH + H+ (R02777, EC 1.1.1.133). Catalysed by dTDP-4-dehydrorhamnose reductase: EHS13_00605, EHS13_17300, rfbD (EHS13_28095).

## Further reactions
  D-Glucose 1-phosphate <=> D-Glucose 6-phosphate (R08639, EC 5.4.2.2). Catalysed by phosphoglucomutase: EHS13_00440.
  1D-myo-Inositol 3-phosphate => myo-Inositol. 1D-myo-Inositol 3-phosphate + H2O <=> myo-Inositol + Orthophosphate (R01187, EC 3.1.3.25). Catalysed by myo-inositol-1(or 4)-monophosphatase: EHS13_03780, EHS13_28730.
  myo-Inositol => 2,4,6/3,5-Pentahydroxycyclohexanone. myo-Inositol + NAD+ <=> 2,4,6/3,5-Pentahydroxycyclohexanone + NADH + H+ (R01183, EC 1.1.1.18). Catalysed by myo-inositol 2-dehydrogenase / D-chiro-inositol 1-dehydrogenase: EHS13_22685, iolG (EHS13_26640).
  D-Glucose => D-Glucose 6-phosphate. ATP + D-Glucose <=> ADP + D-Glucose 6-phosphate (R00299, EC 2.7.1.2). Catalysed by glucokinase: EHS13_01995, EHS13_02850, EHS13_07930, EHS13_10165, EHS13_20715, EHS13_22805, EHS13_35410.

The pathway described above: Streptomycin biosynthesis - Paenibacillus psychroresistens
KEGG pathway ppsc00521
Class: Metabolism > Biosynthesis of other secondary metabolites

Streptomycin is an aminocyclitol-aminoglycoside antibiotic produced by Streptomyces griseus. Streptomycin consists of aminocyclitol (streptidine), 6-deoxyhexose (streptose), and N-methyl-L-glucosamine moieties, which are formed by independent biosynthetic pathways. All of the moieties are derived from D-glucose. The streptidine moiety is synthesized via myo-inositol, which is then oxidized at C-1 and transaminated to give scyllo-inosamine. After phosphorylation, the compound is transamidinated by arginine. The same procedure is repeated at the C-3 position. The streptose moiety is made from D-glucose via a dTDP-glucose pathway. The exact biosynthetic route for the N-methyl-L-glucosamine moiety is unknown, though the biosynthetic gene cluster have been proposed.

## Modules complete in this genome
  dTDP-L-Rha biosynthesis, Glc-1P => dTDP-L-Rha (M00793)
